Methane metabolism - Sphingosinicella sp. BN140058
KEGG pathway sphs00680
Organism: Sphingosinicella sp. BN140058 (Prokaryotes > Bacteria > Alphaproteobacteria > Sphingosinicella)
Genes are placed on KEGG's reference pathway by orthology. The organism may not use every step.
Only part of this genome's gene assignments is listed here.
Class: Metabolism > Energy metabolism

Methane is metabolized principally by methanotrophs and methanogens in the global carbon cycle. Methanotrophs consume methane as the only source of carbon, while methanogens produce methane as a metabolic byproduct. Methylotrophs, which are microorganisms that can obtain energy for growth by oxidizing one-carbon compounds, such as methanol and methane, are situated between methanotrophs and methanogens. Methanogens can obtain energy for growth by converting a limited number of substrates to methane under anaerobic conditions. Three types of methanogenic pathways are known: CO2 to methane, methanol to methane, and acetate to methane. Methanogens use 2-mercaptoethanesulfonate (CoM; coenzyme M) as the terminal methyl carrier in methanogenesis and have four enzymes for CoM biosynthesis. Coenzyme B-Coenzyme M heterodisulfide reductase (Hdr), requiring for the final reaction steps of methanogenic pathway, is divided into two types: cytoplasmic HdrABC in most methanogens and membrane-bound HdrED in Methanosarcina species. In methanotrophs and methyltrophs methane is oxidized to form formaldehyde, which is at the diverging point for further oxidation to CO2 for energy source and assimilation for biosynthesis. There are three pathways that convert formaldehyde to C2 or C3 compounds: serine pathway, ribulose monophosphate pathway, and xylulose monophosphate pathway. The first two pathways are found in prokaryotes and the third is found in yeast. As a special case of methylotrophs, various amines can be used as carbon sources in trimethylamine metabolism.

## Serine biosynthesis, glycerate-3P => serine (module M00020, complete in this genome)
Step 1: 3-Phospho-D-glycerate => 3-Phosphonooxypyruvate. 3-Phospho-D-glycerate + NAD+ <=> 3-Phosphonooxypyruvate + NADH + H+ (R01513, EC 1.1.1.95). Catalysed by D-3-phosphoglycerate dehydrogenase / 2-oxoglutarate reductase: ETR14_06670.
Step 2: 3-Phosphonooxypyruvate => O-Phospho-L-serine. O-Phospho-L-serine + 2-Oxoglutarate <=> 3-Phosphonooxypyruvate + L-Glutamate (R04173, EC 2.6.1.52). Catalysed by phosphoserine aminotransferase: ETR14_06660.
Step 3: O-Phospho-L-serine => L-Serine. O-Phospho-L-serine + H2O <=> L-Serine + Orthophosphate (R00582, EC 3.1.3.3). Catalysed by phosphoserine phosphatase: serB (ETR14_23050).

## Formaldehyde assimilation, serine pathway (module M00346, partly present)
Step 1: Glycine => L-Serine. 5,10-Methylenetetrahydrofolate + Glycine + H2O <=> Tetrahydrofolate + L-Serine (R00945, EC 2.1.2.1). Catalysed by glycine hydroxymethyltransferase: ETR14_25555.
Step 2: L-Serine => Hydroxypyruvate. Reaction R00588.
Step 3: Hydroxypyruvate => D-Glycerate. Reaction R01388.
Step 4: D-Glycerate => 2-Phospho-D-glycerate. D-Glycerate + ATP <=> 2-Phospho-D-glycerate + ADP (R08572, EC 2.7.1.165). Catalysed by glycerate 2-kinase: ETR14_12080.
Step 5: 2-Phospho-D-glycerate <=> Phosphoenolpyruvate. 2-Phospho-D-glycerate <=> Phosphoenolpyruvate + H2O (R00658, EC 4.2.1.11). Catalysed by enolase 1/2/3: ETR14_24615.
Step 6: Phosphoenolpyruvate => Oxaloacetate. Orthophosphate + Oxaloacetate <=> H2O + Phosphoenolpyruvate + CO2 (R00345, EC 4.1.1.31). Catalysed by phosphoenolpyruvate carboxylase: ETR14_10225.
Step 7: Oxaloacetate => (S)-Malate. (S)-Malate + NAD+ <=> Oxaloacetate + NADH + H+ (R00342, EC 1.1.1.37). Catalysed by malate dehydrogenase: mdh (ETR14_14975).
Step 8: (S)-Malate => L-Malyl-CoA. Reaction R01256.
Step 9: L-Malyl-CoA => Glyoxylate. Reaction R00473.
Step 10: Glyoxylate => Glycine. Reaction R00588.

## Further reactions
Acetate <=> Acetyl-CoA. ATP + Acetate + CoA <=> AMP + Diphosphate + Acetyl-CoA (R00235, EC 6.2.1.1). Catalysed by acetyl-CoA synthetase: acs (ETR14_21365).
(2R)-3-Sulfolactate => 3-Sulfopyruvate. (2R)-3-Sulfolactate + NAD+ <=> 3-Sulfopyruvate + NADH + H+ (R07136, EC 1.1.1.37). Catalysed by malate dehydrogenase: mdh.
Glycerone phosphate <=> D-Fructose 1,6-bisphosphate. D-Fructose 1,6-bisphosphate <=> Glycerone phosphate + D-Glyceraldehyde 3-phosphate (R01068, EC 4.1.2.13). Catalysed by fructose-bisphosphate aldolase, class I: ETR14_22490.
D-Fructose 1,6-bisphosphate => D-Fructose 6-phosphate. D-Fructose 1,6-bisphosphate + H2O <=> D-Fructose 6-phosphate + Orthophosphate (R00762, EC 3.1.3.11). Catalysed by fructose-1,6-bisphosphatase II / sedoheptulose-1,7-bisphosphatase: glpX (ETR14_06155).
D-Fructose 6-phosphate => D-Fructose 1,6-bisphosphate. ATP + D-Fructose 6-phosphate <=> ADP + D-Fructose 1,6-bisphosphate (R00756, EC 2.7.1.11). Catalysed by ATP-dependent phosphofructokinase / diphosphate-dependent phosphofructokinase: ETR14_10665.
L-Serine => 5,10-Methylenetetrahydromethanopterin. L-Serine + 5,6,7,8-Tetrahydromethanopterin <=> 5,10-Methylenetetrahydromethanopterin + Glycine + H2O (R09099, EC 2.1.2.1). Catalysed by glycine hydroxymethyltransferase: ETR14_25555.
2-Phospho-D-glycerate <=> 3-Phospho-D-glycerate (R01518, EC 5.4.2.11). Catalysed by 2,3-bisphosphoglycerate-dependent phosphoglycerate mutase: ETR14_11830.
S-(Hydroxymethyl)glutathione => S-Formylglutathione. S-(Hydroxymethyl)glutathione + NAD+ <=> S-Formylglutathione + NADH + H+ (R06983, EC 1.1.1.284). Catalysed by S-(hydroxymethyl)glutathione dehydrogenase / alcohol dehydrogenase: ETR14_21460.
S-Formylglutathione => Formate. S-Formylglutathione + H2O <=> Formate + Glutathione (R00527, EC 3.1.2.12). Catalysed by S-formylglutathione hydrolase: fghA (ETR14_21450).

## Modules complete in this genome
Serine biosynthesis, glycerate-3P => serine (M00020)
